Calcium signaling pathway - Clavelina lepadiformis (light-bulb sea squirt)
KEGG pathway clep04020
Organism: Clavelina lepadiformis (light-bulb sea squirt) (Eukaryotes > Animals > other Chordates > Tunicates)
Genes are placed on KEGG's reference pathway by orthology. The organism may not use every step.
Only part of this genome's gene assignments is listed here.
Class: Environmental Information Processing > Signal transduction

Ca2+ that enters the cell from the outside is a principal source of signal Ca2+. Entry of Ca2+ is driven by the presence of a large electrochemical gradient across the plasma membrane. Cells use this external source of signal Ca2+ by activating various entry channels with widely different properties. The voltage-operated channels (VOCs) are found in excitable cells and generate the rapid Ca2+ fluxes that control fast cellular processes. There are many other Ca2+-entry channels, such as the receptor-operated channels (ROCs), for example the NMDA (N-methyl-D-aspartate) receptors (NMDARs) that respond to glutamate. There also are second-messenger-operated channels (SMOCs) and store-operated channels (SOCs). The other principal source of Ca2+ for signalling is the internal stores that are located primarily in the endoplasmic/sarcoplasmic reticulum (ER/SR), in which inositol-1,4,5-trisphosphate receptors (IP3Rs) or ryanodine receptors (RYRs) regulate the release of Ca2+. The principal activator of these channels is Ca2+ itself and this process of Ca2+-induced Ca2+ release is central to the mechanism of Ca2+ signalling. Various second messengers or modulators also control the release of Ca2+. IP3, which is generated by pathways using different isoforms of phospholipase C (PLCbeta, delta, epsilon, gamma and zeta), regulates the IP3Rs. Cyclic ADP-ribose (cADPR) releases Ca2+ via RYRs. Nicotinic acid adenine dinucleotide phosphate (NAADP) may activate a distinct Ca2+ release mechanism on separate acidic Ca2+ stores. Ca2+ release via the NAADP-sensitive mechanism may also feedback onto either RYRs or IP3Rs. cADPR and NAADP are generated by CD38. This enzyme might be sensitive to the cellular metabolism, as ATP and NADH inhibit it. The influx of Ca2+ from the environment or release from internal stores causes a very rapid and dramatic increase in cytoplasmic calcium concentration, which has been widely exploited for signal transduction. Some proteins, such as troponin C (TnC) involved in muscle contraction, directly bind to and sense Ca2+. However, in other cases Ca2+ is sensed through intermediate calcium sensors such as calmodulin (CALM).

[Interactions and regulation (reference wiring, genes placed by orthology)]
- 143470379 [CHRM1] group (143470379 [CHRM1], 143462080 [CHRM3], 143461024 [ADRB1], 143462693 [ADRB2], 143462873 [HTR7], 143446756 [ADORA2A]) activates 143468594 [GNAS].
- 143468594 [GNAS] activates 143452383 [ADCY9].
- 143452383 [ADCY9] is linked to 143460378 [PKA] via 3',5'-Cyclic AMP.
- 143460989 [ATP2B] is linked to Calcium cation (relation type not given).
- Calcium cation is linked to 143464750 [MCU] (relation type not given).
- 143470646 [ORAI2] is linked to Calcium cation (relation type not given).
- The complex of 143470909 [VDAC2] + 143446450 [SLC25A4S] is linked to Calcium cation (relation type not given).
- 143464556 [TNNC2] is linked to Calcium cation (relation type not given).
- 143445758 [CACNA1C]/143469719 [CACNA1D] is linked to Calcium cation (relation type not given).
- 143445758 [CACNA1C]/143469719 [CACNA1D] activates 143463532 [RYR2].
- 143463532 [RYR2] is linked to Calcium cation (relation type not given).
- 143465183 [CACNA1H] is linked to Calcium cation (relation type not given).
- 143446771 [PHKG] binds 143447312 [CALM]/143452452 [CALM]/143462634 [CALM].
- 143447312 [CALM]/143452452 [CALM]/143462634 [CALM] is linked to Calcium cation (relation type not given).
- 143447312 [CALM]/143452452 [CALM]/143462634 [CALM] activates 143469028 [PDE1].
- 143447312 [CALM]/143452452 [CALM]/143462634 [CALM] binds 143446368 [NOS1].
- 143470030 [PPP3C]/143470568 [PPP3R] binds 143447312 [CALM]/143452452 [CALM]/143462634 [CALM].
- 143449908 [CAMK1]/143450553 [CAMK2]/143446470 [CAMK4] binds 143447312 [CALM]/143452452 [CALM]/143462634 [CALM].
- 143446344 [VEGFA] activates 143469679 [ERBB4] group (143469679 [ERBB4], 143461286 [FGFR1], 143465854 [KDR], 143453366 [MST1R]).
- 143469679 [ERBB4] group activates 143451860 [PLCG1].
- 143451860 [PLCG1] is linked to 143460831 [ITPR1] via D-myo-Inositol 1,4,5-trisphosphate.
- 143451860 [PLCG1] is linked to 143461749 [PRKCA] via Diacylglycerol.
- 143460831 [ITPR1] is linked to Calcium cation (relation type not given).
- 143461749 [PRKCA] is linked to Calcium cation (relation type not given).
- 143445378 [CHRM2] group (143470379 [CHRM1], 143445378 [CHRM2], 143462080 [CHRM3], 143450458 [HTR2], 143463434 [AGTR1], 143468207 [CCKAR]) activates 143451375 [GNAQ].
- 143453117 [SPHK] is linked to Sphingosine 1-phosphate (relation type not given).
- 1-Phosphatidyl-1D-myo-inositol 3,5-bisphosphate is linked to 143461134 [TPCN2] (relation type not given).
- 143461134 [TPCN2] is linked to Calcium cation (relation type not given).
- 143445247 [ITPK] is linked to Calcium cation (relation type not given).

[Genes]
- 143446771: phosphorylase kinase gamma subunit [K00871; EC 2.7.11.19]
- 143445247: 1D-myo-inositol-triphosphate 3-kinase [K00911; EC 2.7.1.127]
- 143451860: phosphatidylinositol phospholipase C, gamma-1 [K01116; EC 3.1.4.11]
- 143447312: neo-calmodulin-like [K02183]
- 143452452: neo-calmodulin-like [K02183]
- 143462634: calmodulin-like [K02183]
- 143461749: classical protein kinase C alpha type [K02677; EC 2.7.11.13]
- 143470379: muscarinic acetylcholine receptor M1 [K04129]
- 143445378: muscarinic acetylcholine receptor M2 [K04130]
- 143462080: muscarinic acetylcholine receptor M3 [K04131]
- 143461024: uncharacterized protein LOC143461024 [K04141]
- 143462693: adrenergic receptor beta-2 [K04142]
- 143450458: 5-hydroxytryptamine receptor 2 [K04157]
- 143462873: 5-hydroxytryptamine receptor 7 [K04163]
- 143463434: angiotensin II receptor type 1 [K04166]
- 143468207: cholecystokinin A receptor [K04194]
- 143446756: adenosine receptor A2a [K04266]
- 143460378: protein kinase A [K04345; EC 2.7.11.11]
- 143470030: serine/threonine-protein phosphatase 2B catalytic subunit [K04348; EC 3.1.3.16]
- 143461286: fibroblast growth factor receptor 1 [K04362; EC 2.7.10.1]
- 143450553: calcium/calmodulin-dependent protein kinase (CaM kinase) II [K04515; EC 2.7.11.17]
- 143468594: guanine nucleotide-binding protein G(s) subunit alpha [K04632]
- 143451375: guanine nucleotide-binding protein G(q) subunit alpha [K04634]
- 143453117: sphingosine kinase [K04718; EC 2.7.1.91]
- 143445758: voltage-dependent calcium channel L type alpha-1C [K04850]
- 143469719: voltage-dependent calcium channel L type alpha-1D [K04851]
- 143465183: voltage-dependent calcium channel T type alpha-1H [K04855]
- 143460831: inositol 1,4,5-triphosphate receptor type 1 [K04958]
- 143463532: ryanodine receptor 2 [K04962]
- 143469679: epidermal growth factor receptor-like isoform X1 [K05085; EC 2.7.10.1]
- 143465854: kinase insert domain protein receptor [K05098; EC 2.7.10.1]
- 143453366: macrophage-stimulating 1 receptor [K05100; EC 2.7.10.1]
- 143446344: vascular endothelial growth factor A [K05448]
- 143460989: P-type Ca2+ transporter type 2B [K05850; EC 7.2.2.10]
- 143446450: solute carrier family 25 (mitochondrial adenine nucleotide translocator), member 4/5/6/31 [K05863]
- 143446470: calcium/calmodulin-dependent protein kinase IV [K05869; EC 2.7.11.17]
- 143470568: uncharacterized protein LOC143470568 isoform X1 [K06268]
- 143452383: adenylate cyclase 9 [K08049; EC 4.6.1.1]
- 143449908: calcium/calmodulin-dependent protein kinase I [K08794; EC 2.7.11.17]
- 143464556: troponin C, skeletal muscle [K12042]
- 143446368: nitric-oxide synthase, brain [K13240; EC 1.14.13.39]
- 143469028: calcium/calmodulin-dependent 3',5'-cyclic nucleotide phosphodiesterase [K13755; EC 3.1.4.17]
- 143461134: two pore calcium channel protein 2 [K14077]
- 143470909: voltage-dependent anion channel protein 2 [K15040]
- 143470646: calcium release-activated calcium channel protein 2 [K16057]
- 143464750: calcium uniporter protein, mitochondrial [K20858]
